Organism: Legionella israelensis. Proteins placed by automatic annotation (unreviewed entries).

Member: D-alanine--D-alanine ligase (EC 6.3.2.4). Genes: ddl (Lisr_0080, A0A0W0WQE7)
  2 D-alanine + ATP = D-alanyl-D-alanine + ADP + phosphate + H(+) [RHEA:11224]
Member: UDP-N-acetylmuramate dehydrogenase (EC 1.3.1.98). Genes: murB (Lisr_0079, A0A0W0WQE2)
  UDP-N-acetyl-alpha-D-muramate + NADP(+) = UDP-N-acetyl-3-O-(1-carboxyvinyl)-alpha-D-glucosamine + NADPH + H(+) [RHEA:12248]
Member: glutamate racemase (EC 5.1.1.3). Genes: murI (Lisr_0290, A0A0W0WNK5)
  L-glutamate = D-glutamate [RHEA:12813]
Member: UDP-N-acetylmuramoyl-L-alanine--D-glutamate ligase (EC 6.3.2.9). Genes: murD (Lisr_0076, A0A0W0WQC9)
  UDP-N-acetyl-alpha-D-muramoyl-L-alanine + D-glutamate + ATP = UDP-N-acetyl-alpha-D-muramoyl-L-alanyl-D-glutamate + ADP + phosphate + H(+) [RHEA:16429]
Member: UDP-N-acetylglucosamine 1-carboxyvinyltransferase (EC 2.5.1.7). Genes: murA (Lisr_0568, A0A0W0WHY4)
  phosphoenolpyruvate + UDP-N-acetyl-alpha-D-glucosamine = UDP-N-acetyl-3-O-(1-carboxyvinyl)-alpha-D-glucosamine + phosphate [RHEA:18681]
Member: UDP-N-acetylmuramate--L-alanine ligase (EC 6.3.2.8). Genes: murC (Lisr_0078, A0A0W0WQY2)
  UDP-N-acetyl-alpha-D-muramate + L-alanine + ATP = UDP-N-acetyl-alpha-D-muramoyl-L-alanine + ADP + phosphate + H(+) [RHEA:23372]
Member: UDP-N-acetylmuramoyl-L-alanyl-D-glutamate--2,6-diaminopimelate ligase (EC 6.3.2.13). Genes: murE (Lisr_1760, A0A0W0VKD0)
  UDP-N-acetyl-alpha-D-muramoyl-L-alanyl-D-glutamate + meso-2,6-diaminopimelate + ATP = UDP-N-acetyl-alpha-D-muramoyl-L-alanyl-gamma-D-glutamyl-meso-2,6-diaminopimelate + ADP + phosphate + H(+) [RHEA:23676]
Member: peptidoglycan glycosyltransferase (EC 2.4.99.28). Genes: rodA (Lisr_2017, A0A0W0VH71), ponA (Lisr_1407, A0A0W0VUN2), ftsW (Lisr_0077, A0A0W0WQC5)
  [GlcNAc-(1->4)-Mur2Ac(oyl-L-Ala-gamma-D-Glu-L-Lys-D-Ala-D-Ala)](n)-di-trans,octa-cis-undecaprenyl diphosphate + beta-D-GlcNAc-(1->4)-Mur2Ac(oyl-L-Ala-gamma-D-Glu-L-Lys-D-Ala-D-Ala)-di-trans,octa-cis-undecaprenyl diphosphate = [GlcNAc-(1->4)-Mur2Ac(oyl-L-Ala-gamma-D-Glu-L-Lys-D-Ala-D-Ala)](n+1)-di-trans,octa-cis-undecaprenyl diphosphate + di-trans,octa-cis-undecaprenyl diphosphate + H(+) [RHEA:23708]
Member: UDP-N-acetylmuramoyl-tripeptide--D-alanyl-D-alanine ligase (EC 6.3.2.10). Genes: murF (Lisr_0074, A0A0W0WQB5)
  D-alanyl-D-alanine + UDP-N-acetyl-alpha-D-muramoyl-L-alanyl-gamma-D-glutamyl-meso-2,6-diaminopimelate + ATP = UDP-N-acetyl-alpha-D-muramoyl-L-alanyl-gamma-D-glutamyl-meso-2,6-diaminopimeloyl-D-alanyl-D-alanine + ADP + phosphate + H(+) [RHEA:28374]
Member: phospho-N-acetylmuramoyl-pentapeptide-transferase (EC 2.7.8.13). Genes: mraY (Lisr_0075, A0A0W0WQD6)
  UDP-N-acetyl-alpha-D-muramoyl-L-alanyl-gamma-D-glutamyl-meso-2,6-diaminopimeloyl-D-alanyl-D-alanine + di-trans,octa-cis-undecaprenyl phosphate = di-trans,octa-cis-undecaprenyl diphospho-N-acetyl-alpha-D-muramoyl-L-alanyl-D-glutamyl-meso-2,6-diaminopimeloyl-D-alanyl-D-alanine + UMP [RHEA:28386]
Member: undecaprenyldiphospho-muramoylpentapeptide beta-N-acetylglucosaminyltransferase (EC 2.4.1.227). Genes: murG (Lisr_1321, A0A0W0VWC8)
  di-trans,octa-cis-undecaprenyl diphospho-N-acetyl-alpha-D-muramoyl-L-alanyl-D-glutamyl-meso-2,6-diaminopimeloyl-D-alanyl-D-alanine + UDP-N-acetyl-alpha-D-glucosamine = di-trans,octa-cis-undecaprenyl diphospho-[N-acetyl-alpha-D-glucosaminyl-(1->4)]-N-acetyl-alpha-D-muramoyl-L-alanyl-D-glutamyl-meso-2,6-diaminopimeloyl-D-alanyl-D-alanine + UDP + H(+) [RHEA:31227]
Other members. Genes: enhA_5 (Lisr_2438, A0A0W0V3R8), mrdA (Lisr_2018, A0A0W0VH44), enhA_4 (Lisr_2033, A0A0W0VH86), ftsI (Lisr_1761, A0A0W0VK76), enhA_2 (Lisr_1669, A0A0W0VKY6), enhA_3 (Lisr_1766, A0A0W0VL41), lssA (Lisr_1324, A0A0W0VTZ2), Lisr_1345 (A0A0W0VTZ9), murJ (Lisr_1417, A0A0W0VUB7), dacA (Lisr_1330, A0A0W0VUC7), enhA_1 (Lisr_0923, A0A0W0W722)

Pathway: peptidoglycan biosynthesis (cell wall biogenesis) in Legionella israelensis.
